# Secondary metabolism > terpenoids > carotenoid biosynthesis > xanthophylls > carotenoid hydroxylase activities

Organism: Oryza sativa Kitaake
Source: MapMan bin assignment (PLAZA 5.0)

Secondary metabolism > terpenoids > carotenoid biosynthesis > xanthophylls > carotenoid hydroxylase activities > carotenoid beta-ring hydroxylase (BCH) (3):
OsKitaake03g021400, OsKitaake04g234901, OsKitaake10g171600

Secondary metabolism > terpenoids > carotenoid biosynthesis > xanthophylls > carotenoid hydroxylase activities > carotenoid beta-ring hydroxylase (LUT5) (1):
OsKitaake02g384500

Secondary metabolism > terpenoids > carotenoid biosynthesis > xanthophylls > carotenoid hydroxylase activities > carotenoid epsilon-ring hydroxylase (LUT1) (1):
OsKitaake10g180700

Secondary metabolism > terpenoids > carotenoid biosynthesis > xanthophylls > carotenoid hydroxylase activities > carotenoid hydroxylase (1):
- OsKitaake02g057400

Identifier: 9.1.6.2.1
Parent bin: Secondary metabolism > terpenoids > carotenoid biosynthesis > xanthophylls
Child terms with annotated genes: Secondary metabolism > terpenoids > carotenoid biosynthesis > xanthophylls > carotenoid hydroxylase activities > carotenoid beta-ring hydroxylase (BCH) (3); Secondary metabolism > terpenoids > carotenoid biosynthesis > xanthophylls > carotenoid hydroxylase activities > carotenoid beta-ring hydroxylase (LUT5) (1); Secondary metabolism > terpenoids > carotenoid biosynthesis > xanthophylls > carotenoid hydroxylase activities > carotenoid epsilon-ring hydroxylase (LUT1) (1); Secondary metabolism > terpenoids > carotenoid biosynthesis > xanthophylls > carotenoid hydroxylase activities > carotenoid hydroxylase (1)
